TCA cycle, glyoxylate bypass in Edaphobacter flagellatus HZ411

Genome GCF_025264665.1 (Acidobacteriota); 1 of 2 orthologous groups present.

- AceA, Isocitrate lyase (COG2224; EC 4.1.3.1): KFE13_RS08630 (WP_260706761.1, 173 aa)
  D-threo-isocitrate = glyoxylate + succinate
Not found in this genome: AceB (COG2225)
